DTDP-L-rhamnose biosynthesis in Cereibacter azotoformans

Class: Carbohydrate biosynthesis. Proteins placed by automatic annotation (unreviewed entries).

Member: dTDP-4-dehydrorhamnose 3,5-epimerase (EC 5.1.3.13). Genes: C8J28_12531 (A0A2T5JSV3), C8J28_103201 (A0A2T5KCE1)
  dTDP-4-dehydro-6-deoxy-alpha-D-glucose = dTDP-4-dehydro-beta-L-rhamnose [RHEA:16969]
Member: dTDP-4-dehydrorhamnose reductase (EC 1.1.1.133). Genes: C8J28_12528 (A0A2T5JSY3)
  dTDP-beta-L-rhamnose + NADP(+) = dTDP-4-dehydro-beta-L-rhamnose + NADPH + H(+) [RHEA:21796]
